One subsystem of EMBL GEMs Streptomyces prasinopilosus NRRL B 2711, a genome-scale metabolic model of Streptomyces prasinopilosus NRRL B 2711: 5 reactions and 5 genes.
The model file names no subsystems; reactions are grouped by the subsystem or pathway that their identifiers have in BiGG, VMH, KEGG or MetaCyc, so a group may be only a fragment of its pathway.

1. Glutamine synthetase, EC 6.3.1.2
   ATP + L-Glutamate + Ammonium → ADP + L-Glutamine + H+ + Phosphate  (cytosol)
   Genes: WP_055695870.1

2. Glutaminase, EC 6.3.5.5
   L-Glutamine + H2O → L-Glutamate + Ammonium  (cytosol)
   Genes: WP_055695520.1

3. Glutamate Decarboxylase, EC 4.1.1.15
   L-Glutamate + H+ → 4-Aminobutanoate + CO2  (cytosol)
   Genes: WP_055694923.1

4. Glutamate dehydrogenase  NAD, EC 1.4.1.4
   L-Glutamate + H2O + Nicotinamide adenine dinucleotide → 2-Oxoglutarate + H+ + Nicotinamide adenine dinucleotide - reduced + Ammonium  (cytosol)
   Genes: WP_055695206.1

5. Glutamate dehydrogenase (NADP), EC 1.4.1.4
   L-Glutamate + H2O + Nicotinamide adenine dinucleotide phosphate ⇌ 2-Oxoglutarate + H+ + Nicotinamide adenine dinucleotide phosphate - reduced + Ammonium  (cytosol)
   Genes: WP_095533880.1

Genes: WP_055695870.1, WP_055694923.1, WP_055695206.1, WP_095533880.1, WP_055695520.1

Subsystem: Glutamate metabolism